A KEGG organism pathway
Organism: Yersinia enterocolitica FORC_002 (Prokaryotes > Bacteria > Enterobacteria > Yersinia)
Genes are placed on KEGG's reference pathway by orthology. The organism may not use every step.

Reaction sequence 1:
Step 1: Pimeloyl-[acyl-carrier protein] => 8-Amino-7-oxononanoate. Pimeloyl-[acyl-carrier protein] + L-Alanine <=> 8-Amino-7-oxononanoate + Acyl-carrier protein + CO2 (R10124, EC 2.3.1.47). Catalysed by 8-amino-7-oxononanoate synthase: FORC2_2886.
Step 2: New starting compound: Pimeloyl-CoA => 8-Amino-7-oxononanoate. Pimeloyl-CoA + L-Alanine <=> 8-Amino-7-oxononanoate + CoA + CO2 (R03210, EC 2.3.1.47). Catalysed by 8-amino-7-oxononanoate synthase: FORC2_2886.
Step 3: 8-Amino-7-oxononanoate => 7,8-Diaminononanoate. S-Adenosyl-L-methionine + 8-Amino-7-oxononanoate <=> S-Adenosyl-4-methylthio-2-oxobutanoate + 7,8-Diaminononanoate (R03231, EC 2.6.1.62). Catalysed by adenosylmethionine---8-amino-7-oxononanoate aminotransferase: FORC2_2888.
Step 4: 7,8-Diaminononanoate => Dethiobiotin. ATP + 7,8-Diaminononanoate + CO2 <=> ADP + Orthophosphate + Dethiobiotin (R03182, EC 6.3.3.3). Catalysed by dethiobiotin synthetase: FORC2_2044, FORC2_2884.
Step 5: Dethiobiotin => Biotin. Dethiobiotin + Sulfur donor + 2 S-Adenosyl-L-methionine + 2 e- + 2 H+ <=> Biotin + 2 L-Methionine + 2 5'-Deoxyadenosine (R01078, EC 2.8.1.6). Catalysed by biotin synthase: FORC2_2887.

Reaction sequence 2 (genes listed for only part of it):
Step 1: Malonyl-[acyl-carrier protein] => Malonyl-[acp] methyl ester. S-Adenosyl-L-methionine + Malonyl-[acyl-carrier protein] <=> S-Adenosyl-L-homocysteine + Malonyl-[acp] methyl ester (R09543, EC 2.1.1.197). Catalysed by malonyl-CoA O-methyltransferase: FORC2_2885.
Step 2: Malonyl-[acp] methyl ester => 3-Ketoglutaryl-[acp] methyl ester. Malonyl-[acp] methyl ester + Malonyl-[acyl-carrier protein] <=> 3-Ketoglutaryl-[acp] methyl ester + CO2 + Acyl-carrier protein (R10115, EC 2.3.1.179, 2.3.1.41). Catalysed by 3-oxoacyl-[acyl-carrier-protein] synthase I: FORC2_0913, FORC2_1337; 3-oxoacyl-[acyl-carrier-protein] synthase II: FORC2_0916, FORC2_1602, FORC2_1669, FORC2_3305.
Step 3: 3-Ketoglutaryl-[acp] methyl ester => 3-Hydroxyglutaryl-[acp] methyl ester. 3-Ketoglutaryl-[acp] methyl ester + NADPH + H+ <=> 3-Hydroxyglutaryl-[acp] methyl ester + NADP+ (R10116, EC 1.1.1.100). Catalysed by 3-oxoacyl-[acyl-carrier protein] reductase: FORC2_0915, FORC2_1667, FORC2_2090, FORC2_3302.
Step 4: 3-Hydroxyglutaryl-[acp] methyl ester => Enoylglutaryl-[acp] methyl ester. 3-Hydroxyglutaryl-[acp] methyl ester <=> Enoylglutaryl-[acp] methyl ester + H2O (R10117, EC 4.2.1.59). Catalysed by 3-hydroxyacyl-[acyl-carrier-protein] dehydratase: FORC2_0877.
Step 5: Enoylglutaryl-[acp] methyl ester => Glutaryl-[acp] methyl ester. Reaction R10118. No gene is listed for this step.
Step 6: Glutaryl-[acp] methyl ester => 3-Ketopimeloyl-[acp] methyl ester. Glutaryl-[acp] methyl ester + Malonyl-[acyl-carrier protein] <=> 3-Ketopimeloyl-[acp] methyl ester + CO2 + Acyl-carrier protein (R10119, EC 2.3.1.179, 2.3.1.41). Catalysed by 3-oxoacyl-[acyl-carrier-protein] synthase I: FORC2_0913, FORC2_1337; 3-oxoacyl-[acyl-carrier-protein] synthase II: FORC2_0916, FORC2_1602, FORC2_1669, FORC2_3305.
Step 7: 3-Ketopimeloyl-[acp] methyl ester => 3-Hydroxypimeloyl-[acp] methyl ester. 3-Ketopimeloyl-[acp] methyl ester + NADPH + H+ <=> 3-Hydroxypimeloyl-[acp] methyl ester + NADP+ (R10120, EC 1.1.1.100). Catalysed by 3-oxoacyl-[acyl-carrier protein] reductase: FORC2_0915, FORC2_1667, FORC2_2090, FORC2_3302.
Step 8: 3-Hydroxypimeloyl-[acp] methyl ester => Enoylpimeloyl-[acp] methyl ester. 3-Hydroxypimeloyl-[acp] methyl ester <=> Enoylpimeloyl-[acp] methyl ester + H2O (R10121, EC 4.2.1.59). Catalysed by 3-hydroxyacyl-[acyl-carrier-protein] dehydratase: FORC2_0877.
Step 9: Enoylpimeloyl-[acp] methyl ester => Pimeloyl-[acyl-carrier protein] methyl ester. Reaction R10122. No gene is listed for this step.
Step 10: Pimeloyl-[acyl-carrier protein] methyl ester => Pimeloyl-[acyl-carrier protein]. Pimeloyl-[acyl-carrier protein] methyl ester + H2O <=> Pimeloyl-[acyl-carrier protein] + Methanol (R09725, EC 3.1.1.85). Catalysed by pimeloyl-[acyl-carrier protein] methyl ester esterase: FORC2_0198.

Further reactions:
* 8-Amino-7-(carboxyamino)nonanoate => Dethiobiotin. 8-Amino-7-(carboxyamino)nonanoate + ATP <=> Dethiobiotin + ADP + Orthophosphate (R12934, EC 6.3.3.3). Catalysed by dethiobiotin synthetase: FORC2_2044, FORC2_2884.
* Biotin => Biotinyl-5'-AMP. ATP + Biotin <=> Diphosphate + Biotinyl-5'-AMP (R01074, EC 6.3.4.15). Catalysed by BirA family transcriptional regulator, biotin operon repressor / biotin---[acetyl-CoA-carboxylase] ligase: FORC2_3829.
* Biotinyl-5'-AMP => Holo-[carboxylase]. Biotinyl-5'-AMP + Apo-[carboxylase] <=> AMP + Holo-[carboxylase] (R05145, EC 6.3.4.15). Catalysed by BirA family transcriptional regulator, biotin operon repressor / biotin---[acetyl-CoA-carboxylase] ligase: FORC2_3829.
* Biotin sulfoxide => Biotin. Biotin sulfoxide + NADPH + H+ <=> Biotin + NADP+ + H2O (R10127, EC 1.-.-.-). Catalysed by biotin/methionine sulfoxide reductase: FORC2_0825.

Name of this pathway: Biotin metabolism - Yersinia enterocolitica FORC_002
KEGG pathway yef00780
Class: Metabolism > Metabolism of cofactors and vitamins

Modules complete in this genome:
* Biotin biosynthesis, pimeloyl-ACP/CoA => biotin (M00123)
